GSTM5
Organism: Homo sapiens
Evidence: text mining, prediction, high-throughput screens or automatic expansion of pathway diagrams; not curated as such by hand
Identifier: P46439
Protein name: Glutathione S-transferase Mu 5

Text-mined or predicted regulation:
Transcription factors without a cited paper, each regulates transcription of GSTM5: CTCF, EGR1, FOS, GATA3 [PAZAR, DoRothEA confidence D]; ESR1 [ARACNe-GTEx, PAZAR, DoRothEA confidence D]